A KEGG organism pathway
Organism: Stenotrophomonas geniculata (Prokaryotes > Bacteria > other Gammaproteobacteria > Stenotrophomonas)
The steps and any description are KEGG's general ones. This genome's genes are matched to them by orthology.

## Reactions
* 4-Hydroxybenzaldehyde => 4-Hydroxybenzoate. 4-Hydroxybenzaldehyde + NAD+ + H2O <=> 4-Hydroxybenzoate + NADH + H+ (R01293, EC 1.2.1.28). Catalysed by benzaldehyde dehydrogenase (NAD): RKE57_18190.
* Benzaldehyde => Benzoate. Benzaldehyde + NAD+ + H2O <=> Benzoate + NADH + H+ (R01419, EC 1.2.1.28). Catalysed by benzaldehyde dehydrogenase (NAD): RKE57_18190.
* Benzamide => Benzoate. Benzamide + H2O <=> Benzoate + Ammonia (R05590, EC 3.5.1.4). Catalysed by amidase: RKE57_03800.

The pathway described above: Aminobenzoate degradation - Stenotrophomonas geniculata
KEGG pathway sgen00627
Class: Metabolism > Xenobiotics biodegradation and metabolism
